# Terpenoid backbone biosynthesis - Methylocaldum marinum
KEGG pathway mmai00900
Organism: Methylocaldum marinum (Prokaryotes > Bacteria > other Gammaproteobacteria > Methylocaldum)
The steps and any description are KEGG's general ones. This genome's genes are matched to them by orthology.
Class: Metabolism > Metabolism of terpenoids and polyketides

C5 isoprenoid biosynthesis, non-mevalonate pathway (module M00096, partly present)
Step 1: D-Glyceraldehyde 3-phosphate + Pyruvate <=> 1-Deoxy-D-xylulose 5-phosphate. Pyruvate + D-Glyceraldehyde 3-phosphate <=> 1-Deoxy-D-xylulose 5-phosphate + CO2 (R05636, EC 2.2.1.7). Catalysed by 1-deoxy-D-xylulose-5-phosphate synthase: sS8_1567.
Step 2: 1-Deoxy-D-xylulose 5-phosphate => 2-C-Methyl-D-erythritol 4-phosphate. 2-C-Methyl-D-erythritol 4-phosphate + NADP+ <=> 1-Deoxy-D-xylulose 5-phosphate + NADPH + H+ (R05688, EC 1.1.1.267). Catalysed by 1-deoxy-D-xylulose-5-phosphate reductoisomerase: sS8_2659.
Step 3: 2-C-Methyl-D-erythritol 4-phosphate => 4-(Cytidine 5'-diphospho)-2-C-methyl-D-erythritol. 2-C-Methyl-D-erythritol 4-phosphate + CTP <=> 4-(Cytidine 5'-diphospho)-2-C-methyl-D-erythritol + Diphosphate (R05633, EC 2.7.7.60). Catalysed by 2-C-methyl-D-erythritol 4-phosphate cytidylyltransferase: sS8_1803.
Step 4: 4-(Cytidine 5'-diphospho)-2-C-methyl-D-erythritol => 2-Phospho-4-(cytidine 5'-diphospho)-2-C-methyl-D-erythritol. 4-(Cytidine 5'-diphospho)-2-C-methyl-D-erythritol + ATP <=> 2-Phospho-4-(cytidine 5'-diphospho)-2-C-methyl-D-erythritol + ADP (R05634, EC 2.7.1.148). Catalysed by 4-diphosphocytidyl-2-C-methyl-D-erythritol kinase: sS8_3308.
Step 5: 2-Phospho-4-(cytidine 5'-diphospho)-2-C-methyl-D-erythritol => 2-C-Methyl-D-erythritol 2,4-cyclodiphosphate. 2-Phospho-4-(cytidine 5'-diphospho)-2-C-methyl-D-erythritol <=> 2-C-Methyl-D-erythritol 2,4-cyclodiphosphate + CMP (R05637, EC 4.6.1.12). Catalysed by 2-C-methyl-D-erythritol 2,4-cyclodiphosphate synthase: sS8_1804.
Step 6: 2-C-Methyl-D-erythritol 2,4-cyclodiphosphate => 1-Hydroxy-2-methyl-2-butenyl 4-diphosphate. 2-C-Methyl-D-erythritol 2,4-cyclodiphosphate + 2 Reduced ferredoxin <=> 1-Hydroxy-2-methyl-2-butenyl 4-diphosphate + H2O + 2 Oxidized ferredoxin (R08689, EC 1.17.7.1). Catalysed by (E)-4-hydroxy-3-methylbut-2-enyl-diphosphate synthase: sS8_1025. Alternatively: 1-Hydroxy-2-methyl-2-butenyl 4-diphosphate + H2O + Oxidized flavodoxin <=> 2-C-Methyl-D-erythritol 2,4-cyclodiphosphate + Reduced flavodoxin (R10859, EC 1.17.7.3). Catalysed by (E)-4-hydroxy-3-methylbut-2-enyl-diphosphate synthase: sS8_1025.
Step 7: 1-Hydroxy-2-methyl-2-butenyl 4-diphosphate => Isopentenyl diphosphate. 1-Hydroxy-2-methyl-2-butenyl 4-diphosphate + 2 Reduced ferredoxin + 2 H+ <=> Isopentenyl diphosphate + 2 Oxidized ferredoxin + H2O (R05884, EC 1.17.7.4). Catalysed by 4-hydroxy-3-methylbut-2-en-1-yl diphosphate reductase: sS8_2237.
Step 8: Isopentenyl diphosphate <=> Dimethylallyl diphosphate. Reaction R01123. No gene is listed for this step.

C10-C20 isoprenoid biosynthesis, bacteria (module M00364, partly present)
Step 1: Dimethylallyl diphosphate + Isopentenyl diphosphate => Geranyl diphosphate. Dimethylallyl diphosphate + Isopentenyl diphosphate <=> Diphosphate + Geranyl diphosphate (R01658, EC 2.5.1.1). Catalysed by geranylgeranyl diphosphate synthase, type II: sS8_1566.
Step 2: Geranyl diphosphate + Isopentenyl diphosphate => trans,trans-Farnesyl diphosphate. Geranyl diphosphate + Isopentenyl diphosphate <=> Diphosphate + trans,trans-Farnesyl diphosphate (R02003, EC 2.5.1.10). Catalysed by geranylgeranyl diphosphate synthase, type II: sS8_1566.
Step 3: trans,trans-Farnesyl diphosphate + Isopentenyl diphosphate => Geranylgeranyl diphosphate. trans,trans-Farnesyl diphosphate + Isopentenyl diphosphate <=> Diphosphate + Geranylgeranyl diphosphate (R02061, EC 2.5.1.29). Catalysed by geranylgeranyl diphosphate synthase, type II: sS8_1566.

Further reactions
  Acetyl-CoA <=> Acetoacetyl-CoA. 2 Acetyl-CoA <=> CoA + Acetoacetyl-CoA (R00238, EC 2.3.1.9). Catalysed by acetyl-CoA C-acetyltransferase: sS8_1417.
  trans-Anhydromevalonate 5-phosphate => Isopentenyl phosphate. trans-Anhydromevalonate 5-phosphate <=> Isopentenyl phosphate + CO2 (R12895, EC 4.1.1.126). Catalysed by flavin prenyltransferase: sS8_2220.
  1-Hydroxy-2-methyl-2-butenyl 4-diphosphate => Dimethylallyl diphosphate. Dimethylallyl diphosphate + 2 Oxidized ferredoxin + H2O <=> 1-Hydroxy-2-methyl-2-butenyl 4-diphosphate + 2 Reduced ferredoxin + 2 H+ (R08210, EC 1.17.7.4). Catalysed by 4-hydroxy-3-methylbut-2-en-1-yl diphosphate reductase: sS8_2237.
  trans,trans-Farnesyl diphosphate => di-trans,poly-cis-Undecaprenyl diphosphate. trans,trans-Farnesyl diphosphate + 8 Isopentenyl diphosphate <=> di-trans,poly-cis-Undecaprenyl diphosphate + 8 Diphosphate (R06447, EC 2.5.1.31). Catalysed by undecaprenyl diphosphate synthase: sS8_2661.
  trans,trans-Farnesyl diphosphate => all-trans-Octaprenyl diphosphate. trans,trans-Farnesyl diphosphate + 5 Isopentenyl diphosphate <=> all-trans-Octaprenyl diphosphate + 5 Diphosphate (R09248, EC 2.5.1.90). Catalysed by octaprenyl-diphosphate synthase: sS8_1514.
  S-Farnesyl protein => Protein C-terminal S-farnesyl-L-cysteine. S-Farnesyl protein + H2O <=> Protein C-terminal S-farnesyl-L-cysteine + Peptide (R09845, EC 3.4.24.84). Catalysed by STE24 endopeptidase: sS8_1000.
